L-proline degradation into L-glutamate in Pan paniscus

Class: Amino-acid degradation. Proteins placed by automatic annotation (unreviewed entries).

Sub-pathway: L-glutamate from L-proline
Step 2 of 2: L-glutamate gamma-semialdehyde dehydrogenase (EC 1.2.1.88). Genes: ENSPPAG00000009277.1 (A0A2R8ZAY2)
  L-glutamate 5-semialdehyde + NAD(+) + H2O = L-glutamate + NADH + 2 H(+) [RHEA:30235]
